Transport, Outer Membrane Porin in Helicobacter typhlonius
Subsystem of EMBL GEMs Helicobacter typhlonius, a genome-scale metabolic model of Helicobacter typhlonius. It holds 54 reactions and 2 genes.
The model file names no subsystems; reactions are grouped by the subsystem or pathway that their identifiers have in BiGG, VMH, KEGG or MetaCyc, so a group may be only a fragment of its pathway.

reaction | equation | compartment | EC | gene rule | PMID
3-hydroxypropionate transport via diffusion (extracellular to periplasm) | 3-Hydroxypropanoate [extracellular space] <-> 3-Hydroxypropanoate [periplasm] | several | - | - | -
LalaDgluMdap (tripeptide) transport via diffusion (extracellular to periplasm) | L-alanine-D-glutamate-meso-2,6-diaminoheptanedioate [extracellular space] <-> L-alanine-D-glutamate-meso-2,6-diaminoheptanedioate [periplasm] | several | - | - | -
4-hydroxy-benzyl alcohol transport via diffusion (extracellular to periplasm) | 4-Hydroxy-benzyl alcohol [extracellular space] <-> 4-Hydroxy-benzyl alcohol [periplasm] | several | - | WP_081951519.1 | -
LalaDgluMdapDala (pentapeptide) transport via diffusion (extracellular to periplasm) | L-alanine-D-glutamate-meso-2,6-diaminoheptanedioate-D-alanine [extracellular space] <-> L-alanine-D-glutamate-meso-2,6-diaminoheptanedioate-D-alanine [periplasm] | several | - | - | -
Acetate transport via diffusion (extracellular to periplasm) | Acetate [extracellular space] <-> Acetate [periplasm] | several | - | WP_081951519.1 | -
GlcNAc-anhMurNAc transport via diffusion (extracellular to periplasm) | N-Acetyl-D-glucosamine(anhydrous)N-Acetylmuramic acid [extracellular space] <-> N-Acetyl-D-glucosamine(anhydrous)N-Acetylmuramic acid [periplasm] | several | - | - | -
L-arabinose transport via diffusion (extracellular to periplasm) | L-Arabinose [extracellular space] <-> L-Arabinose [periplasm] | several | - | - | -
L-arginine transport via diffusion (extracellular to periplasm) | L-Arginine [extracellular space] <-> L-Arginine [periplasm] | several | - | - | -
L-asparagine transport via diffusion (extracellular to periplasm) | L-Asparagine [extracellular space] <-> L-Asparagine [periplasm] | several | - | - | -
Butyrate transport via diffusion (extracellular to periplasm) | Butyrate (n-C4:0) [extracellular space] <-> Butyrate (n-C4:0) [periplasm] | several | - | WP_081951519.1 | -
Calcium (Ca+2) transport via diffusion (extracellular to periplasm) | Calcium [extracellular space] <-> Calcium [periplasm] | several | 3.6.3.8 | WP_081951519.1 | -
Cadmium (Cd+2) transport via diffusion (extracellular to periplasm) | Cadmium [extracellular space] <-> Cadmium [periplasm] | several | - | WP_081951519.1 | -
Chloride (Cl-1) transport via diffusion (extracellular to periplasm) | Chloride [extracellular space] <-> Chloride [periplasm] | several | - | WP_081951519.1 | -
CO2 transport via diffusion (extracellular to periplasm) | CO2 [extracellular space] <-> CO2 [periplasm] | several | - | WP_081951519.1 | -
Cobalt (Co+2) transport via diffusion (extracellular to periplasm) | Co2+ [extracellular space] <-> Co2+ [periplasm] | several | - | WP_081951519.1 | -
Copper (Cu+2) transport via diffusion (extracellular to periplasm) | Cu2+ [extracellular space] <-> Cu2+ [periplasm] | several | - | WP_081951519.1 | -
L-cysteine transport via diffusion (extracellular to periplasm) | L-Cysteine [extracellular space] <-> L-Cysteine [periplasm] | several | - | - | -
D-Alanine transport via diffusion (extracellular to periplasm) | D-Alanine [extracellular space] <-> D-Alanine [periplasm] | several | - | - | -
Ethanol transport via diffusion (extracellular to periplasm) | Ethanol [extracellular space] <-> Ethanol [periplasm] | several | - | WP_081951519.1 | -
Iron (II) transport via diffusion (extracellular to periplasm) | Fe2+ [extracellular space] <-> Fe2+ [periplasm] | several | - | WP_081951519.1 | -
Iron (III) transport via diffusion (extracellular to periplasm) | Fe3+ [extracellular space] <-> Fe3+ [periplasm] | several | - | WP_081951519.1 | -
Formate transport via diffusion (extracellular to periplasm) | Formate [extracellular space] <-> Formate [periplasm] | several | - | WP_081951519.1 | -
D-glucuronat transport via diffusion (extracellular to periplasm) | D-Glucuronate [extracellular space] <-> D-Glucuronate [periplasm] | several | - | WP_081951519.1 | -
L-glutamine transport via diffusion (extracellular to periplasm) | L-Glutamine [extracellular space] <-> L-Glutamine [periplasm] | several | - | - | -
Glycerol transport via diffusion (extracellular to periplasm) | Glycerol [extracellular space] <-> Glycerol [periplasm] | several | - | WP_081951519.1 | -
H2O transport via diffusion (extracellular to periplasm) | H2O [extracellular space] <-> H2O [periplasm] | several | - | BN2458_RS02270 or WP_081951519.1 (can also be spontaneous) | -
H2s transport via diffusion (extracellular to periplasm) | Hydrogen sulfide [extracellular space] <-> Hydrogen sulfide [periplasm] | several | - | - | -
Hydrogen transport via diffusion (extracellular to periplasm) | H2 [extracellular space] <-> H2 [periplasm] | several | - | WP_081951519.1 | -
Proton transport via diffusion (extracellular to periplasm) | H+ [extracellular space] <-> H+ [periplasm] | several | - | WP_081951519.1 | -
Hypoxanthine transport via diffusion (extracellular to periplasm) | Hypoxanthine [extracellular space] <-> Hypoxanthine [periplasm] | several | - | WP_081951519.1 | -
L-isoleucine transport via diffusion (extracellular to periplasm) | L-Isoleucine [extracellular space] <-> L-Isoleucine [periplasm] | several | - | WP_081951519.1 | -
Potassium transport via diffusion (extracellular to periplasm) | Potassium [extracellular space] <-> Potassium [periplasm] | several | - | WP_081951519.1 | -
L-leucine transport via diffusion (extracellular to periplasm) | L-Leucine [extracellular space] <-> L-Leucine [periplasm] | several | - | WP_081951519.1 | -
L-lysine transport via diffusion (extracellular to periplasm) | L-Lysine [extracellular space] <-> L-Lysine [periplasm] | several | - | WP_081951519.1 | -
Methanol transport via diffusion (extracellular to periplasm) | Methanol [extracellular space] <-> Methanol [periplasm] | several | - | WP_081951519.1 | -
Magnesium (Mg+2) transport via diffusion (extracellular to periplasm) | Magnesium [extracellular space] <-> Magnesium [periplasm] | several | - | WP_081951519.1 | -
Manganese (Mn+2) transport via diffusion (extracellular to periplasm) | Mn2+ [extracellular space] <-> Mn2+ [periplasm] | several | - | WP_081951519.1 | -
Sodium transport via diffusion (extracellular to periplasm) | Sodium [extracellular space] <-> Sodium [periplasm] | several | - | WP_081951519.1 | -
Ammonia transport via diffusion (extracellular to periplasm) | Ammonium [extracellular space] <-> Ammonium [periplasm] | several | - | WP_081951519.1 (can also be spontaneous) | -
Nickel transport via diffusion (extracellular to periplasm) | Nickel [extracellular space] <-> Nickel [periplasm] | several | - | WP_081951519.1 | -
Nitrite transport via diffusion (extracellular to periplasm) | Nitrite [extracellular space] <-> Nitrite [periplasm] | several | - | WP_081951519.1 | -
Nitrate transport via diffusion (extracellular to periplasm) | Nitrate [extracellular space] <-> Nitrate [periplasm] | several | - | WP_081951519.1 | -
Phosphate transport via diffusion (extracellular to periplasm) | Phosphate [extracellular space] <-> Phosphate [periplasm] | several | - | WP_081951519.1 | -
Propionate transport via diffusion | Propionate (n-C3:0) [extracellular space] <-> Propionate (n-C3:0) [periplasm] | several | - | WP_081951519.1 | -
Putrescine transport via diffusion (extracellular to periplasm) | Putrescine [extracellular space] <-> Putrescine [periplasm] | several | - | - | -
Pyruvate transport via diffusion (extracellular to periplasm) | Pyruvate [extracellular space] <-> Pyruvate [periplasm] | several | - | WP_081951519.1 | -
Sulfite transport via diffusion (extracellular to periplasm) | Sulfite [extracellular space] <-> Sulfite [periplasm] | several | - | WP_081951519.1 | -
Sulfate transport via diffusion (extracellular to periplasm) | Sulfate [extracellular space] <-> Sulfate [periplasm] | several | - | WP_081951519.1 | -
Spermidine transport via diffusion (extracellular to periplasm) | Spermidine [extracellular space] <-> Spermidine [periplasm] | several | - | - | -
Succinate transport via diffusion (extracellular to periplasm) | Succinate [extracellular space] <-> Succinate [periplasm] | several | - | - | -
Taurine transport via diffusion (extracellular to periplasm) | Taurine [extracellular space] <-> Taurine [periplasm] | several | - | WP_081951519.1 | -
Thiosulfate transport via diffusion (extracellular to periplasm) | Thiosulfate [extracellular space] <-> Thiosulfate [periplasm] | several | - | WP_081951519.1 | -
L-valine transport via diffusion (extracellular to periplasm) | L-Valine [extracellular space] <-> L-Valine [periplasm] | several | - | WP_081951519.1 | -
Zinc (Zn+2) transport via diffusion (extracellular to periplasm) | Zinc [extracellular space] <-> Zinc [periplasm] | several | - | WP_081951519.1 | -